# Secondary metabolism > terpenoids > carotenoid biosynthesis > xanthophylls > zeaxanthin epoxidase (ZEP)

Organism: Glycine max
Source: MapMan bin assignment (PLAZA 5.0)

Genes assigned to this bin (4):
Glyma.01G186202 LOC100778602 LOC100820171 ZEP

Identifier: 9.1.6.2.3
Parent bin: Secondary metabolism > terpenoids > carotenoid biosynthesis > xanthophylls
